Glycerol degradation via glycerol kinase pathway in Saccharopolyspora karakumensis

Class: Polyol metabolism. Proteins placed by automatic annotation (unreviewed entries).

Sub-pathway: sn-glycerol 3-phosphate from glycerol
Step 1 of 1: glycerol kinase (EC 2.7.1.30). Genes: glpK (E1202_29435, A0A4R5B4R2)
  glycerol + ATP = sn-glycerol 3-phosphate + ADP + H(+) [RHEA:21644]
